Organism: Microcella alkalica. Proteins placed by automatic annotation (unreviewed entries).

Member: 3-hydroxyacyl-CoA dehydrogenase (EC 1.1.1.35). Genes: FHX53_000578 (A0A839E9Y6)
  a (3S)-3-hydroxyacyl-CoA + NAD(+) = a 3-oxoacyl-CoA + NADH + H(+) [RHEA:22432]

Pathway: fatty acid beta-oxidation (lipid metabolism) in Microcella alkalica.
